Organism: Halapricum salinum. Proteins placed by automatic annotation (unreviewed entries).

Sub-pathway: L-homoserine from L-aspartate
Step 1 of 3: aspartate kinase (EC 2.7.2.4). Genes: DV733_06980 (A0A4D6HAI4)
  L-aspartate + ATP = 4-phospho-L-aspartate + ADP [RHEA:23776]

Sub-pathway: O-acetyl-L-homoserine from L-homoserine
Step 1 of 1: homoserine O-acetyltransferase (EC 2.3.1.31). Genes: metX (DV733_11675, A0A4D6HFL8)
  L-homoserine + acetyl-CoA = O-acetyl-L-homoserine + CoA [RHEA:13701]

Not placed at a step:
Other members. Genes: DV733_04035 (A0A4D6HB49)

Pathway: L-methionine biosynthesis via de novo pathway (amino-acid biosynthesis) in Halapricum salinum.
